Gluconeogenesis in Pectinatus frisingensis MB139

Genome GCF_014076555.1 (Negativicutes); 3 of 6 orthologous groups present.

- PpsA, Phosphoenolpyruvate synthase/pyruvate phosphate dikinase (COG0574; EC 2.7.9.1;EC 2.7.9.2): F8M42_RS12295 (WP_182186998.1, 793 aa)
  pyruvate + phosphate + ATP = phosphoenolpyruvate + AMP + diphosphate + H(+); pyruvate + ATP + H2O = phosphoenolpyruvate + AMP + phosphate + 2 H(+)
- PckA, Phosphoenolpyruvate carboxykinase, ATP-dependent (COG1866; EC 4.1.1.49): F8M42_RS05060 (WP_182188257.1, 523 aa)
  oxaloacetate + ATP = phosphoenolpyruvate + ADP + CO2
- FbpC, Fructose-1,6-bisphosphatase (COG3855; EC 3.1.3.11): F8M42_RS11990 (WP_182186896.1, 631 aa)
  beta-D-fructose 1,6-bisphosphate + H2O = beta-D-fructose 6-phosphate + phosphate
Not found in this genome: PckG (COG1274), Fbp (COG0158), SuhB (COG0483)
